Protein modification > acetylation > NatA N-terminal acetylase complex > catalytic component NAA10
Acer truncatum, MapMan bin assignment (PLAZA 5.0)

Identifier: 18.2.1.1
Parent bin: Protein modification > acetylation > NatA N-terminal acetylase complex

Genes assigned to this bin (1):
- Atru.chr11.2514
